EMBL GEMs Streptosporangium subroseum CGMCC 4 2132: Valine, leucine and isoleucine degradation
Organism: Streptosporangium subroseum CGMCC 4 2132
5 reactions and 2 genes.
The model file names no subsystems; reactions are grouped by the subsystem or pathway that their identifiers have in BiGG, VMH, KEGG or MetaCyc, so a group may be only a fragment of its pathway.

reaction | equation | compartment | EC | gene rule | PMID
ECOAH12: 3-hydroxyacyl-CoA dehydratase (3-hydroxyisobutyryl-CoA) (mitochondria) | H2O + 2-Methylprop-2-enoyl-CoA -> (S)-3-Hydroxyisobutyryl-CoA | cytosol | 4.2.1.17 | - | -
ECOAH9ir: 2 Methylprop 2 enoyl CoA  2 Methylbut 2 enoyl CoA | H2O + Trans-2-Methylbut-2-enoyl-CoA <-> (S)-3-Hydroxy-2-methylbutyryl-CoA | cytosol | 4.2.1.17 | WP_089212151.1 | -
HACD9: 3 hydroxyacyl CoA dehydrogenase  2 Methylacetoacetyl CoA | NAD+ + (S)-3-Hydroxy-2-methylbutyryl-CoA <-> H+ + NADH + 2-Methyl-3-acetoacetyl-CoA | cytosol | 1.1.1.35 | - | -
MACCOAT: 2-Methylacetyl-CoA thiolase | CoA + 2-Methyl-3-acetoacetyl-CoA -> Acetyl-CoA + Propanoyl-CoA | cytosol | 2.3.1.9 | WP_089210981.1 | -
OIVD3: 2-oxoisovalerate dehydrogenase (acylating; 3-methyl-2-oxopentanoate) | (S)-3-Methyl-2-oxopentanoate + CoA + NAD+ -> CO2 + NADH + 2-Methylbutanoyl-CoA | cytosol | 1.2.1.25 | - | -